Pathway: DNA replication - Halopseudomonas aestusnigri
KEGG pathway haes03030
Organism: Halopseudomonas aestusnigri (Prokaryotes > Bacteria > other Gammaproteobacteria > Halopseudomonas)
The steps and any description are KEGG's general ones. This genome's genes are matched to them by orthology.
Class: Genetic Information Processing > Replication and repair

[Genes]
  dnaQ (LO767_05090): DNA polymerase III subunit epsilon [K02342; EC 2.7.7.7]
  LO767_07730: 3'-5' exonuclease [K02342; EC 2.7.7.7]
  LO767_14170: 3'-5' exonuclease [K02342; EC 2.7.7.7]
  dnaE (LO767_11795): DNA polymerase III subunit alpha [K02337; EC 2.7.7.7]
  dnaX (LO767_04665): DNA polymerase III subunit gamma/tau [K02343; EC 2.7.7.7]
  LO767_05490: DNA polymerase III subunit delta' [K02341; EC 2.7.7.7]
  holA (LO767_11300): DNA polymerase III subunit delta [K02340; EC 2.7.7.7]
  LO767_12815: DNA polymerase III subunit chi [K02339; EC 2.7.7.7]
  dnaN (LO767_16555): DNA polymerase III subunit beta [K02338; EC 2.7.7.7]
  dnaB (LO767_11515): replicative DNA helicase [K02314; EC 5.6.2.3]
  dnaG (LO767_00970): DNA primase [K02316; EC 2.7.7.101]
  ssb (LO767_14635): single-stranded DNA-binding protein [K03111]
  rnhA (LO767_05085): ribonuclease HI [K03469; EC 3.1.26.4]
  rnhB (LO767_11800): ribonuclease HII [K03470; EC 3.1.26.4]
  polA (LO767_17410): DNA polymerase I [K02335; EC 2.7.7.7]
  ligA (LO767_10155): NAD-dependent DNA ligase LigA [K01972; EC 6.5.1.2]
